L-ascorbate degradation V

Organism: Rosa chinensis
Source: RchinensisCyc enzyme list, placed on PMN pathways by enzyme name (computationally predicted pathway/genome database)

Identifier: PWY-6959
Pathway class: L-Ascorbate Degradation
Evidence in the reference record: computational

Summary (from the reference record of this pathway):
Summary from MetaCyc:

General Background

L-ascorbate, also known as vitamin C, fulfils multiple essential roles in both plants and animals. Being a strong reducing agent, it functions as an antioxidant and a redox buffer. It is also a cofactor for several enzymes, which are involved in many important pathways, including collagen hydroxylation, carnitine biosynthesis, norepinephrine biosynthesis, and hormone and tyrosine metabolism. In plants L-ascorbate is also implicated in defense against pathogens and in control of plant growth and development. A significant proportion of a plant’s ascorbate is found in the apoplast (the aqueous solution permeating the cell walls) [PMID 15608627].

Under aerobic conditions L-ascorbate is oxidized in cells to dehydroascorbate (via the radical monodehydroascorbate radical), which can be recycled back to ascorbate by the ascorbate glutathione cycle. However, once formed, dehydroascorbate can be further broken down in vivo by irreversible reactions, escaping the ascorbate glutathione cycle.

Several pathways for the irreversible catabolism of ascorbate have been described. Facultatively aerobic bacteria such as Escherichia coli and Klebsiella pneumoniae degrade L-ascorbate by different pathways under aerobic and anaerobic conditions (see L-ascorbate degradation II (bacterial, aerobic) and L-ascorbate degradation I (bacterial, anaerobic)). The anaerobic pathway begins with phosphorylation of ascorbate (mediated by a PTS-type transporter), while the aerobic pathway proceeds via 2,3-didehydro-L-gulonate. Both pathways produce D-xylulose 5-phosphate, a centeral metabolite that is fed into the pentose phosphate pathway [PMID 18708499].

Plants from the Vitaceae family (e.g. grapes) metabolize ascorbate to L-tartrate via the intermediates 2-keto-L-gulonate and L-idonate (see pathway L-ascorbate degradation IV). The tartrate skeleton is derived from carbons 1-4 of L-ascorbate, indicating a cleavage between carbons 4 and 5 [PMID 16567629]. 

The geraniaceous plant Pelargonium crispum metabolizes ascorbate to L-tartrate and oxalate via a different pathway, with L-threonate, rather than L-idonate, as an intermediate (see pathway L-ascorbate degradation III). In this case the tartrate skeleton is derived from carbons 3-6 of L-ascorbate, indicating a cleavage between carbons 2 and 3 [PMID 15862089]. Grapes are also known to accumulate oxalate, and thus may be using both pathways to generate tartrate.

About This Pathway

2,3-didehydro-L-gulonate (DKG) is a well established degradation product of dehydroascorbate (DHA), although the pathway(s) it is involved in are not well characterized. A study of ascorbate degradation by human lens homogenates found that under non-oxidative conditions DHA was hydrolyzed to DKG, which was subsequently converted to oxalate and L-erythrulose [PMID 10727845]. These findings contradicted an earlier study of L-ascorbate degradation into oxalate in several plants, which found that DKG was a very poor substrate for oxalate production (although it is possible that the pathways differ among plants and animals) [PMID 16659288].

This pathway describes the findings of a careful study that evaluated the different chemical reactions involved in DHA catabolism in the plant apoplast [PMID 21846329]. The study determined that DHA is a branch point in ascorbate catabolism - under oxidative conditions it is oxidized to oxalate and its esters (see L-ascorbate degradation III), while under non-oxidative conditions it is hydrolyzed to DKG. The oxidation:hydrolysis ratio is determined by the concentration of reactive oxygen species. 

Under non-enzymatic, non-oxidative conditions, DKG was formed slowly and converted to 2-carboxy-L-xylonolactone, which was reversibly de-lactonized to 2-carboxy-L-threo-pentonate [PMID 21846329]. There was little evidence for enzyme activity in the catabolism of DKG. The presence of either L-ascorbate or hydrogen peroxide supressed the formation of 2-carboxy-L-xylonolactone, suggesting that DKG was diverted under these conditions to competing oxidative pathways.

The fact that the pathway proceeds non-enzymatically suggests that it may occur in the apoplast of most, if not all plants.

Steps:
1. 2 L-ascorbate + hydrogen peroxide => L-ascorbate + dehydroascorbate + 2 H2O (EC 1.11.1.11; RXN-12440; spontaneous)
   enzyme: L-ascorbate peroxidase, encoded by RcHm_v2.0_Chr5g0061461, RcHm_v2.0_Chr6g0296151, RcHm_v2.0_Chr3g0468551, RcHm_v2.0_Chr6g0297961, RcHm_v2.0_Chr6g0251981, RcHm_v2.0_Chr6g0252051, RcHm_v2.0_Chr6g0252121, RcHm_v2.0_Chr6g0252131, RcHm_v2.0_Chr6g0252201, RcHm_v2.0_Chr2g0099101, RcHm_v2.0_Chr2g0099111, RcHm_v2.0_Chr7g0242391, RcHm_v2.0_Chr7g0242491, RcHm_v2.0_Chr7g0242541
2. dehydroascorbate + H2O + H+ => dehydroascorbate (bicyclic form) (RXN-12862; spontaneous)
3. dehydroascorbate (bicyclic form) => 2,3-didehydro-L-gulonate + H+ (RXN-12861; spontaneous)
   follows step 1
4. 2,3-didehydro-L-gulonate => 2-carboxy-L-xylonolactone (RXN-12870; spontaneous)
5. 2-carboxy-L-xylonolactone + H2O => 2-carboxy-L-threo-pentonate + H+ (RXN-12871; spontaneous)

Genes (14): RcHm_v2.0_Chr5g0061461, RcHm_v2.0_Chr6g0296151, RcHm_v2.0_Chr3g0468551, RcHm_v2.0_Chr6g0297961, RcHm_v2.0_Chr6g0251981, RcHm_v2.0_Chr6g0252051, RcHm_v2.0_Chr6g0252121, RcHm_v2.0_Chr6g0252131, RcHm_v2.0_Chr6g0252201, RcHm_v2.0_Chr2g0099101, RcHm_v2.0_Chr2g0099111, RcHm_v2.0_Chr7g0242391, RcHm_v2.0_Chr7g0242491, RcHm_v2.0_Chr7g0242541
